MapMan bin: Protein translocation > nucleus > nucleocytoplasmic transport > nuclear pore complex (NPC) > central subcomplex > nucleoporin (NUP98)
Species: Vanilla planifolia
Database: MapMan bin assignment (PLAZA 5.0)
Identifier: 23.5.1.1.6.1
Parent bin: Protein translocation > nucleus > nucleocytoplasmic transport > nuclear pore complex (NPC) > central subcomplex

Genes assigned to this bin (2):
- HPP92_028603
- HPP92_016050
